One subsystem of Vibrio-natriegens-ATCC_14048-LB (27410/27410-2020-group-project-group-7_vibrio-natriegens), a genome-scale metabolic model of Vibrio natriegens NBRC 15636 = ATCC 14048 = DSM 759: 6 reactions and 11 genes.
The model file names no subsystems; reactions are grouped by the subsystem or pathway that their identifiers have in BiGG, VMH, KEGG or MetaCyc, so a group may be only a fragment of its pathway.

- L-Glutamine + H2O => L-Glutamate + Ammonium in the periplasm. Glutaminase (EC 6.3.5.5), encoded by WP_020334548.1.
- ATP + L-Glutamate + Ammonium => ADP + L-Glutamine + H+ + Phosphate in the cytosol. Glutamine synthetase (EC 6.3.1.2), encoded by WP_014230521.1 or WP_020336398.1.
- L-Glutamine + H2O => L-Glutamate + Ammonium in the cytosol. Glutaminase (EC 6.3.5.5), encoded by WP_014233039.1 or WP_020335521.1.
- L-Glutamate + H2O + NAD+ => 2-Oxoglutarate + H+ + NADH + Ammonium in the cytosol. Glutamate dehydrogenase  NAD (EC 1.4.1.4), encoded by WP_014231888.1.
- 2-Oxoglutarate + L-Glutamine + H+ + NADH => 2 L-Glutamate + NAD+ in the cytosol. Glutamate synthase  NADH2 (EC 1.4.1.14), encoded by WP_020334779.1.
- 2-Oxoglutarate + L-Glutamine + H+ + NADPH => 2 L-Glutamate + NADP+ in the cytosol. Glutamate synthase (NADPH) (EC 1.4.1.13), encoded by WP_014230821.1 or WP_020334779.1 or WP_020335903.1 or (WP_014230821.1 and WP_020335901.1) or (WP_014230823.1 and WP_020335903.1).

Subsystem: Glutamate metabolism